Protein lipoylation via endogenous pathway in Rhodococcus tukisamuensis

Class: Protein modification. Proteins placed by automatic annotation (unreviewed entries).

Sub-pathway: protein N(6)-(lipoyl)lysine from octanoyl-[acyl-carrier-protein]
Step 1 of 2: lipoyl(octanoyl) transferase (EC 2.3.1.181). Genes: lipB (SAMN05444580_113110, A0A1G7BMY1)
  octanoyl-[ACP] + L-lysyl-[protein] = N(6)-octanoyl-L-lysyl-[protein] + holo-[ACP] + H(+) [RHEA:17665]
Step 2 of 2: lipoyl synthase (EC 2.8.1.8). Genes: lipA (SAMN05444580_113111, A0A1G7BMK1)
  [[Fe-S] cluster scaffold protein carrying a second [4Fe-4S](2+) cluster] + N(6)-octanoyl-L-lysyl-[protein] + 2 oxidized [2Fe-2S]-[ferredoxin] + 2 S-adenosyl-L-methionine + 4 H(+) = [[Fe-S] cluster scaffold protein] + N(6)-[(R)-dihydrolipoyl]-L-lysyl-[protein] + 4 Fe(3+) + 2 hydrogen sulfide + 2 5'-deoxyadenosine + 2 L-methionine + 2 reduced [2Fe-2S]-[ferredoxin] [RHEA:16585]
